MapMan bin: Photosynthesis > photorespiration > glycerate kinase
Species: Sequoiadendron giganteum
Database: MapMan bin assignment (PLAZA 5.0)
Identifier: 1.3.7
Parent bin: Photosynthesis > photorespiration

Genes assigned to this bin (1):
- SEGI_20298
